A KEGG organism pathway
Organism: Citricoccus sp. SGAir0253 (Prokaryotes > Bacteria > Actinomycetota > Citricoccus)
Genes are placed on KEGG's reference pathway by orthology. The organism may not use every step.

[Reaction sequence 1]
(1) D-Fructose 6-phosphate + D-Glyceraldehyde 3-phosphate <=> D-Erythrose 4-phosphate + D-Xylulose 5-phosphate (R01067, EC 2.2.1.1). Catalysed by transketolase: E7744_07915.
(2) D-Erythrose 4-phosphate + D-Fructose 6-phosphate <=> Sedoheptulose 7-phosphate + D-Glyceraldehyde 3-phosphate. Sedoheptulose 7-phosphate + D-Glyceraldehyde 3-phosphate <=> D-Erythrose 4-phosphate + D-Fructose 6-phosphate (R08575, EC 2.2.1.2). Catalysed by transaldolase: tal (E7744_07920).
(3) Sedoheptulose 7-phosphate + D-Glyceraldehyde 3-phosphate <=> D-Ribose 5-phosphate + D-Xylulose 5-phosphate (R01641, EC 2.2.1.1). Catalysed by transketolase: E7744_07915.
(4) D-Xylulose 5-phosphate <=> D-Ribulose 5-phosphate. D-Ribulose 5-phosphate <=> D-Xylulose 5-phosphate (R01529, EC 5.1.3.1). Catalysed by ribulose-phosphate 3-epimerase: rpe (E7744_08210).
(5) D-Ribulose 5-phosphate <=> D-Ribose 5-phosphate. D-Ribose 5-phosphate <=> D-Ribulose 5-phosphate (R01056, EC 5.3.1.6). Catalysed by ribose 5-phosphate isomerase B: E7744_08950.

[Reaction sequence 2 (genes listed for only part of it)]
(1) beta-D-Glucose 6-phosphate => D-Glucono-1,5-lactone 6-phosphate. beta-D-Glucose 6-phosphate + NADP+ <=> D-Glucono-1,5-lactone 6-phosphate + NADPH + H+ (R02736, EC 1.1.1.363, 1.1.1.49). Catalysed by glucose-6-phosphate 1-dehydrogenase: E7744_07930. Alternatively: beta-D-Glucose 6-phosphate + NAD+ <=> D-Glucono-1,5-lactone 6-phosphate + NADH + H+ (R10907, EC 1.1.1.363). Catalysed by glucose-6-phosphate 1-dehydrogenase: E7744_07930.
(2) D-Glucono-1,5-lactone 6-phosphate => 6-Phospho-D-gluconate. Reaction R02035. No gene is listed for this step.
(3) 6-Phospho-D-gluconate => D-Ribulose 5-phosphate. 6-Phospho-D-gluconate + NADP+ <=> D-Ribulose 5-phosphate + CO2 + NADPH + H+ (R01528, EC 1.1.1.44). Catalysed by 6-phosphogluconate dehydrogenase: gndA (E7744_09185). Alternatively: 6-Phospho-D-gluconate + NAD+ <=> D-Ribulose 5-phosphate + CO2 + NADH + H+ (R10221, EC 1.1.1.343). Catalysed by 6-phosphogluconate dehydrogenase: gndA.
(4) D-Ribulose 5-phosphate <=> D-Xylulose 5-phosphate. Reaction R01529 (rpe), as in step 4 of reaction sequence 1.
(5) From the product of step 3: D-Ribulose 5-phosphate <=> D-Ribose 5-phosphate. Reaction R01056 (E7744_08950), as in step 5 of reaction sequence 1.
(6) D-Ribose 5-phosphate + D-Xylulose 5-phosphate <=> Sedoheptulose 7-phosphate + D-Glyceraldehyde 3-phosphate. Reaction R01641 (E7744_07915), as in step 3 of reaction sequence 1.
(7) Sedoheptulose 7-phosphate + D-Glyceraldehyde 3-phosphate <=> D-Erythrose 4-phosphate + D-Fructose 6-phosphate. Reaction R08575 (tal), as in step 2 of reaction sequence 1.
(8) D-Erythrose 4-phosphate + D-Xylulose 5-phosphate <=> D-Fructose 6-phosphate + D-Glyceraldehyde 3-phosphate. Reaction R01067 (E7744_07915), as in step 1 of reaction sequence 1.
(9) D-Fructose 6-phosphate <=> alpha-D-Glucose 6-phosphate. alpha-D-Glucose 6-phosphate <=> D-Fructose 6-phosphate (R13199, EC 5.3.1.9). Catalysed by glucose-6-phosphate isomerase: E7744_07925.
(10) alpha-D-Glucose 6-phosphate <=> beta-D-Glucose 6-phosphate (R02739, EC 5.3.1.9). Catalysed by glucose-6-phosphate isomerase: E7744_07925.

[Reaction sequence 3 (genes listed for only part of it)]
(1) D-Ribulose 5-phosphate + Formaldehyde <=> D-arabino-Hex-3-ulose 6-phosphate. Reaction R05338. No gene is listed for this step.
(2) D-arabino-Hex-3-ulose 6-phosphate <=> D-Fructose 6-phosphate. Reaction R05339. No gene is listed for this step.
(3) D-Fructose 6-phosphate => D-Fructose 1,6-bisphosphate. ATP + D-Fructose 6-phosphate <=> ADP + D-Fructose 1,6-bisphosphate (R00756, EC 2.7.1.11). Catalysed by ATP-dependent phosphofructokinase / diphosphate-dependent phosphofructokinase: E7744_03835.
(4) D-Fructose 1,6-bisphosphate <=> D-Glyceraldehyde 3-phosphate. D-Fructose 1,6-bisphosphate <=> Glycerone phosphate + D-Glyceraldehyde 3-phosphate (R01068, EC 4.1.2.13). Catalysed by fructose-bisphosphate aldolase, class II: fbaA (E7744_00675).

[Further reactions]
  D-Ribose 5-phosphate <=> 5-Phospho-alpha-D-ribose 1-diphosphate. ATP + D-Ribose 5-phosphate <=> AMP + 5-Phospho-alpha-D-ribose 1-diphosphate (R01049, EC 2.7.6.1). Catalysed by ribose-phosphate pyrophosphokinase: E7744_10980.
  D-Xylulose 5-phosphate => D-Glyceraldehyde 3-phosphate. D-Xylulose 5-phosphate + Orthophosphate <=> Acetyl phosphate + D-Glyceraldehyde 3-phosphate + H2O (R01621, EC 4.1.2.9). Catalysed by xylulose-5-phosphate/fructose-6-phosphate phosphoketolase: E7744_15535.
  D-Fructose 6-phosphate <=> D-Fructose 1,6-bisphosphate. Diphosphate + D-Fructose 6-phosphate <=> Orthophosphate + D-Fructose 1,6-bisphosphate (R00764, EC 2.7.1.90). Catalysed by ATP-dependent phosphofructokinase / diphosphate-dependent phosphofructokinase: E7744_03835.
  D-Fructose 1,6-bisphosphate => D-Fructose 6-phosphate. D-Fructose 1,6-bisphosphate + H2O <=> D-Fructose 6-phosphate + Orthophosphate (R00762, EC 3.1.3.11). Catalysed by fructose-1,6-bisphosphatase II: glpX (E7744_11175).
  alpha-D-Glucose 6-phosphate <=> beta-D-Fructose 6-phosphate (R02740, EC 5.3.1.9). Catalysed by glucose-6-phosphate isomerase: E7744_07925.
  2-Deoxy-D-ribose 5-phosphate <=> D-Glyceraldehyde 3-phosphate. 2-Deoxy-D-ribose 5-phosphate <=> D-Glyceraldehyde 3-phosphate + Acetaldehyde (R01066, EC 4.1.2.4). Catalysed by deoxyribose-phosphate aldolase: deoC (E7744_10955).

Name of this pathway: Pentose phosphate pathway - Citricoccus sp. SGAir0253
KEGG pathway cig00030
Class: Metabolism > Carbohydrate metabolism

[Modules complete in this genome]
  PRPP biosynthesis, ribose-5P => PRPP (M00005)
  Pentose phosphate pathway, non-oxidative phase, fructose-6P => ribose-5P (M00007)
